Naa30
Organism: Mus musculus (translated from human by orthology)
Evidence: text mining, prediction, high-throughput screens or automatic expansion of pathway diagrams; not curated as such by hand
Identifier: E9QMB7

Text-mined or predicted regulation:
Hif1a (Hypoxia-inducible factor 1-alpha) regulates transcription of Naa30 [PAZAR, DoRothEA confidence D; PMID 21447827]
Transcription factors without a cited paper, each regulates transcription of Naa30: Cebpa, E2f1, Ets1, Fos, Foxa1, Gata2, Gata3, Tfap2c [PAZAR, DoRothEA confidence D]